Organism: Methylomusa anaerophila. Proteins placed by automatic annotation (unreviewed entries).

Sub-pathway: IMP from hypoxanthine
Step 1 of 1: hypoxanthine phosphoribosyltransferase (EC 2.4.2.8). Genes: hpt (MAMMFC1_01928, A0A348AJK9)
  IMP + diphosphate = hypoxanthine + 5-phospho-alpha-D-ribose 1-diphosphate [RHEA:17973]
  GMP + diphosphate = guanine + 5-phospho-alpha-D-ribose 1-diphosphate [RHEA:25424]

Pathway: IMP biosynthesis via salvage pathway (purine metabolism) in Methylomusa anaerophila.
